Pathway: Ribosome - Paracoccus jeotgali
KEGG pathway paru03010
Organism: Paracoccus jeotgali (Prokaryotes > Bacteria > Alphaproteobacteria > Paracoccus)
Genes are placed on KEGG's reference pathway by orthology. The organism may not use every step.
Class: Genetic Information Processing > Translation

Genes:
- CYR75_02375: 30S ribosomal protein S1 [K02945]
- rpsB (CYR75_02360): 30S ribosomal protein S2 [K02967]
- CYR75_08155: 30S ribosomal protein S3 [K02982]
- CYR75_04915: 30S ribosomal protein S4 [K02986]
- CYR75_08095: 30S ribosomal protein S5 [K02988]
- CYR75_10630: 30S ribosomal protein S6 [K02990]
- CYR75_08210: 30S ribosomal protein S7 [K02992]
- CYR75_08110: 30S ribosomal protein S8 [K02994]
- CYR75_00200: 30S ribosomal protein S9 [K02996]
- CYR75_08190: 30S ribosomal protein S10 [K02946]
- CYR75_08065: 30S ribosomal protein S11 [K02948]
- CYR75_08215: 30S ribosomal protein S12 [K02950]
- CYR75_08070: 30S ribosomal protein S13 [K02952]
- CYR75_08115: 30S ribosomal protein S14 [K02954]
- CYR75_01205: 30S ribosomal protein S15 [K02956]
- CYR75_06905: 30S ribosomal protein S16 [K02959]
- CYR75_08135: 30S ribosomal protein S17 [K02961]
- rpsR (CYR75_10635): 30S ribosomal protein S18 [K02963]
- CYR75_08165: 30S ribosomal protein S19 [K02965]
- CYR75_12065: 30S ribosomal protein S20 [K02968]
- rpsU (CYR75_08365): 30S ribosomal protein S21 [K02970]
- CYR75_02110: 50S ribosomal protein L1 [K02863]
- CYR75_08170: 50S ribosomal protein L2 [K02886]
- CYR75_08185: 50S ribosomal protein L3 [K02906]
- CYR75_08180: 50S ribosomal protein L4 [K02926]
- CYR75_08120: 50S ribosomal protein L5 [K02931]
- CYR75_08105: 50S ribosomal protein L6 [K02933]
- CYR75_02120: 50S ribosomal protein L7/L12 [K02935]
- CYR75_10640: 50S ribosomal protein L9 [K02939]
- CYR75_02115: 50S ribosomal protein L10 [K02864]
- rplK (CYR75_02105): 50S ribosomal protein L11 [K02867]
- CYR75_00195: 50S ribosomal protein L13 [K02871]
- CYR75_08130: 50S ribosomal protein L14 [K02874]
- CYR75_08085: 50S ribosomal protein L15 [K02876]
- CYR75_08150: 50S ribosomal protein L16 [K02878]
- CYR75_08055: 50S ribosomal protein L17 [K02879]
- CYR75_08100: 50S ribosomal protein L18 [K02881]
- CYR75_06920: 50S ribosomal protein L19 [K02884]
- CYR75_02185: 50S ribosomal protein L20 [K02887]
- rplU (CYR75_03800): 50S ribosomal protein L21 [K02888]
- CYR75_08160: 50S ribosomal protein L22 [K02890]
- CYR75_08175: 50S ribosomal protein L23 [K02892]
- CYR75_08125: 50S ribosomal protein L24 [K02895]
- CYR75_07245: 50S ribosomal protein L25 [K02897]
- CYR75_03805: 50S ribosomal protein L27 [K02899]
- CYR75_00660: 50S ribosomal protein L28 [K02902]
- CYR75_08140: 50S ribosomal protein L29 [K02904]
- CYR75_08090: 50S ribosomal protein L30 [K02907]
- CYR75_06925: 50S ribosomal protein L31 [K02909]
- CYR75_05710: 50S ribosomal protein L32 [K02911]
- rpmG (CYR75_03765): 50S ribosomal protein L33 [K02913]
- CYR75_00085: 50S ribosomal protein L34 [K02914]
- CYR75_02190: 50S ribosomal protein L35 [K02916]
- CYR75_13945: 50S ribosomal protein L36 [K02919]
- CYR75_00210: 16S ribosomal RNA [K01977]
- CYR75_14145: 16S ribosomal RNA [K01977]
- CYR75_14160: 23S ribosomal RNA [K01980]
- CYR75_00225: 23S ribosomal RNA [K01980]
- rrf (CYR75_00230): 5S ribosomal RNA [K01985]
- rrf (CYR75_14165): 5S ribosomal RNA [K01985]
